EMBL GEMs Bifidobacterium lemurum DSM 28807: Murein Biosynthesis
Organism: Bifidobacterium lemurum DSM 28807
3 reactions and 3 genes.
The model file names no subsystems; reactions are grouped by the subsystem or pathway that their identifiers have in BiGG, VMH, KEGG or MetaCyc, so a group may be only a fragment of its pathway.

1. Murein polymerizing transglycosylase
   2 Undecaprenyl-diphospho-N-acetylmuramoyl-(N-acetylglucosamine)-L-ala-D-glu-meso-2,6-diaminopimeloyl-D-ala-D-ala [cytosol] => 2 H+ [cytosol] + 2 Undecaprenyl diphosphate [cytosol] + Two linked disacharide pentapeptide murein units (uncrosslinked, middle of chain) [periplasm]
   Genes: WP_072723582.1 or WP_072724317.1 or WP_083570361.1

2. Murein crosslinking transpeptidase 1A:(A2pm->D-ala) (periplasm)
   Two linked disacharide pentapeptide murein units (uncrosslinked, middle of chain) => D-Alanine + Two disacharide linked murein units, pentapeptide crosslinked tetrapeptide (A2pm->D-ala) (middle of chain)  (periplasm)
   Genes: WP_072723582.1 or WP_072724317.1

3. Murein D,D-carboxypeptidase (murein5px4p) (periplasm), EC 3.4.16.4
   H2O + Two disacharide linked murein units, pentapeptide crosslinked tetrapeptide (A2pm->D-ala) (middle of chain) => D-Alanine + Two disacharide linked murein units, tetrapeptide corsslinked tetrapeptide (A2pm->D-ala) (middle of chain)  (periplasm)

Genes: WP_072723582.1, WP_072724317.1, WP_083570361.1